# Multi-process regulation > TOR (Target Of Rapamycin) signalling > TOR kinase substrates

Organism: Brassica napus
Source: MapMan bin assignment (PLAZA 5.0)

Multi-process regulation > TOR (Target Of Rapamycin) signalling > TOR kinase substrates > TOR-dependent ribosomal protein S6 kinase (S6K) (6):
A05p40070, A05p40080, BNapus_Darmor_BZH_scaffold_167p00110, BNapus_Darmor_BZH_scaffold_167p00120, C05p59140, C05p59150

Multi-process regulation > TOR (Target Of Rapamycin) signalling > TOR kinase substrates > S6K-dependent protein translation regulator (MRF) (11):
C05p04190 C05p04940 C07p20910 A06p29920 A03p55550 C01p20100 A06p27580 C05p21860 A09p42000 A01p16110 C03p63440

Identifier: 27.10.2
Parent bin: Multi-process regulation > TOR (Target Of Rapamycin) signalling
Child terms with annotated genes: Multi-process regulation > TOR (Target Of Rapamycin) signalling > TOR kinase substrates > TOR-dependent ribosomal protein S6 kinase (S6K) (6); Multi-process regulation > TOR (Target Of Rapamycin) signalling > TOR kinase substrates > S6K-dependent protein translation regulator (MRF) (11)
